D-Amino acid metabolism - Nodularia spumigena
KEGG pathway nsp00470
Organism: Nodularia spumigena (Prokaryotes > Bacteria > Cyanobacteriota > Nodularia)
The steps and any description are KEGG's general ones. This genome's genes are matched to them by orthology.
Class: Metabolism > Metabolism of other amino acids

Reactions:
  L-Alanine <=> D-Alanine (R00401, EC 5.1.1.1). Catalysed by alanine racemase: alr (BMF81_03921).
  D-Glutamine => D-Glutamate. D-Glutamine + H2O <=> D-Glutamate + Ammonia (R01579, EC 3.5.1.2). Catalysed by glutaminase: glsA (BMF81_01453); phosphoribosylformylglycinamidine synthase subunit PurQ / glutaminase: purL (BMF81_01623).
  L-Glutamate <=> D-Glutamate (R00260, EC 5.1.1.3). Catalysed by glutamate racemase: murI (BMF81_03892).
  LL-2,6-Diaminoheptanedioate <=> meso-2,6-Diaminoheptanedioate (R02735, EC 5.1.1.7). Catalysed by diaminopimelate epimerase: dapF (BMF81_00208).
